L-threonine biosynthesis in Candidatus Jettenia caeni

Class: Amino-acid biosynthesis. Proteins placed by automatic annotation (unreviewed entries).

Sub-pathway: L-threonine from L-aspartate
Step 1 of 5: aspartate kinase (EC 2.7.2.4). Genes: KSU1_C1278 (I3IMC9)
  L-aspartate + ATP = 4-phospho-L-aspartate + ADP [RHEA:23776]
Step 2 of 5: aspartate-semialdehyde dehydrogenase (EC 1.2.1.11). Genes: asd (KSU1_C0305, I3IJK6)
  L-aspartate 4-semialdehyde + phosphate + NADP(+) = 4-phospho-L-aspartate + NADPH + H(+) [RHEA:24284]
Step 3 of 5: homoserine dehydrogenase (EC 1.1.1.3). Genes: KSU1_B0235 (I3IH97)
  L-homoserine + NADP(+) = L-aspartate 4-semialdehyde + NADPH + H(+) [RHEA:15761]
